# Secondary metabolism > phenolics > flavonoid biosynthesis > flavonol glycosides > flavonol 3-O-glycosyltransferase

Organism: Pisum sativum
Source: MapMan bin assignment (PLAZA 5.0)

Genes assigned to this bin (3):
- Psat7g125840
- Psat7g125920
- Psat7g125960

Identifier: 9.2.2.7.1
Parent bin: Secondary metabolism > phenolics > flavonoid biosynthesis > flavonol glycosides
